A KEGG organism pathway
Organism: Maribacter litopenaei (Prokaryotes > Bacteria > Bacteroidota > Maribacter)
Genes are placed on KEGG's reference pathway by orthology. The organism may not use every step.
Only part of this genome's gene assignments is listed here.

## Reactions
  2,5-Dichloro-carboxymethylenebut-2-en-4-olide => 2,5-Dichloro-4-oxohex-2-enedioate. 2,5-Dichloro-carboxymethylenebut-2-en-4-olide + H2O <=> 2,5-Dichloro-4-oxohex-2-enedioate (R06835, EC 3.1.1.45). Catalysed by carboxymethylenebutenolidase: NYZ99_11880.
  cis-2-Chloro-4-carboxymethylenebut-2-en-1,4-olide => 2-Chloromaleylacetate. cis-2-Chloro-4-carboxymethylenebut-2-en-1,4-olide + H2O <=> 2-Chloromaleylacetate (R05511, EC 3.1.1.45). Catalysed by carboxymethylenebutenolidase: NYZ99_11880.
  trans-4-Carboxymethylenebut-2-en-4-olide => 2-Maleylacetate. trans-4-Carboxymethylenebut-2-en-4-olide + H2O <=> 2-Maleylacetate (R06838, EC 3.1.1.45). Catalysed by carboxymethylenebutenolidase: NYZ99_11880.
  cis-4-Carboxymethylenebut-2-en-4-olide => 2-Maleylacetate. cis-4-Carboxymethylenebut-2-en-4-olide + H2O <=> 2-Maleylacetate (R03893, EC 3.1.1.45). Catalysed by carboxymethylenebutenolidase: NYZ99_11880.
  Protoanemonin => cis-Acetylacrylate. Protoanemonin + H2O <=> cis-Acetylacrylate (R05510, EC 3.1.1.45). Catalysed by carboxymethylenebutenolidase: NYZ99_11880.
  2,3,5-Trichlorodienelactone => 2,3,5-Trichloromaleylacetate. 2,3,5-Trichlorodienelactone + H2O <=> 2,3,5-Trichloromaleylacetate (R09136, EC 3.1.1.45). Catalysed by carboxymethylenebutenolidase: NYZ99_11880.

This pathway is Chlorocyclohexane and chlorobenzene degradation - Maribacter litopenaei.
KEGG pathway mlio00361
Class: Metabolism > Xenobiotics biodegradation and metabolism
